MapMan bin: Photosynthesis > photophosphorylation > photosystem I > assembly and maintenance > assembly factor (YCF3)
Species: Punica granatum
Database: MapMan bin assignment (PLAZA 5.0)
Identifier: 1.1.4.3.3
Parent bin: Photosynthesis > photophosphorylation > photosystem I > assembly and maintenance

Genes assigned to this bin (1):
- PGR111G0128
